Organism: Miscanthus sinensis
Source: MapMan bin assignment (PLAZA 5.0)

Genes assigned to this bin (7):
Misin18G149200, Misin16G126400, Misin07G116500, Misin17G101900, Misin06G141500, Misin05G150900, Misin08G118300

MapMan bin: Lipid metabolism > lipid degradation > fatty acid degradation > core beta-oxidation > multifunctional enzyme (MFP)
Identifier: 5.7.3.2.2
Parent bin: Lipid metabolism > lipid degradation > fatty acid degradation > core beta-oxidation
